Organism: Corynebacterium endometrii. Proteins placed by automatic annotation (unreviewed entries).

Member: glycine hydroxymethyltransferase (EC 2.1.2.1). Genes: glyA1 (CENDO_04145, A0A4P7QFE9)
  (6R)-5,10-methylene-5,6,7,8-tetrahydrofolate + glycine + H2O = (6S)-5,6,7,8-tetrahydrofolate + L-serine [RHEA:15481]
Member: methylenetetrahydrofolate reductase (NADH) (EC 1.5.1.54); methylenetetrahydrofolate reductase [NAD(P)H] (EC 1.5.1.20). Genes: metF (CENDO_00145, A0A4P7QDK5)
  (6S)-5-methyl-5,6,7,8-tetrahydrofolate + NAD(+) = (6R)-5,10-methylene-5,6,7,8-tetrahydrofolate + NADH + H(+) [RHEA:19821]
Member: formate--tetrahydrofolate ligase (EC 6.3.4.3). Genes: fhs (CENDO_05800, A0A4P7QG81)
  (6S)-5,6,7,8-tetrahydrofolate + formate + ATP = (6R)-10-formyltetrahydrofolate + ADP + phosphate [RHEA:20221]
Member: methenyltetrahydrofolate cyclohydrolase (EC 3.5.4.9); methylenetetrahydrofolate dehydrogenase (NADP(+)) (EC 1.5.1.5). Genes: folD (CENDO_02415, A0A4P7QDU4)
  (6R)-5,10-methenyltetrahydrofolate + H2O = (6R)-10-formyltetrahydrofolate + H(+) [RHEA:23700]
  (6R)-5,10-methylene-5,6,7,8-tetrahydrofolate + NADP(+) = (6R)-5,10-methenyltetrahydrofolate + NADPH [RHEA:22812]

Pathway: tetrahydrofolate interconversion (one-carbon metabolism) in Corynebacterium endometrii.
